L-lysine degradation via saccharopine pathway in Swingsia samuiensis

Class: Amino-acid degradation. Proteins placed by automatic annotation (unreviewed entries).

Sub-pathway: glutaryl-CoA from L-lysine
Step 6 of 6: dihydrolipoyllysine-residue succinyltransferase (EC 2.3.1.61). Genes: sucB (E3D00_04535, A0A4Y6UKJ5)
  N(6)-[(R)-dihydrolipoyl]-L-lysyl-[protein] + succinyl-CoA = N(6)-[(R)-S(8)-succinyldihydrolipoyl]-L-lysyl-[protein] + CoA [RHEA:15213]
